Carbohydrate-active enzymes of one genome, by CAZy family (locus or protein name [GenBank protein]).
Glycoside Hydrolases (GH) in 48 proteins; GlycosylTransferases (GT) in 39 proteins; Polysaccharide Lyases (PL) in 2 proteins; Carbohydrate Esterases (CE) in 5 proteins; Auxiliary Activitys (AA) in 2 proteins; Carbohydrate-Binding Modules (CBM) in 16 proteins

GH2
  STEN1800_2150 [CAH0064341.1]
GH3
  STEN1800_2418 [CAH0064609.1]
  STEN1800_0419 (BglX) [CAH0062610.1]
  STEN1800_2423 [CAH0064614.1]
  STEN1800_3453 (NagZ) [CAH0065644.1]
  STEN1800_2773 [CAH0064964.1]
GH5
  STEN1800_1381 [CAH0063572.1]
GH13
  STEN1800_2511 [CAH0064702.1]
  STEN1800_1209 [CAH0063400.1]
  STEN1800_1202 (AglA) [CAH0063393.1]
  STEN1800_2629 [CAH0064820.1]
GH15
  STEN1800_3667 [CAH0065858.1]
GH18
  STEN1800_3297 [CAH0065488.1]
GH19
  STEN1800_2850 [CAH0065041.1]
GH20
  STEN1800_3955 [CAH0066146.1]
GH23
  STEN1800_0507 [CAH0062698.1]
  STEN1800_3939 [CAH0066130.1]
  STEN1800_1595 [CAH0063786.1]
GH23+CBM50
  STEN1800_1006 [CAH0063197.1]
  STEN1800_3345 [CAH0065536.1]
GH24
  STEN1800_0684 [CAH0062875.1]
GH31+CBM32+CBM51
  STEN1800_4443 [CAH0066634.1]
GH43
  STEN1800_2416 (XsA) [CAH0064607.1]
GH43+CBM91
  STEN1800_2419 [CAH0064610.1]
GH67
  STEN1800_2421 (Gla67A) [CAH0064612.1]
GH73
  STEN1800_2264 [CAH0064455.1]
GH77
  STEN1800_2630 [CAH0064821.1]
GH92
  STEN1800_3867 [CAH0066058.1]
  STEN1800_2145 [CAH0064336.1]
  STEN1800_2578 [CAH0064769.1]
GH97
  STEN1800_1205 [CAH0063396.1]
GH102
  STEN1800_0121 [CAH0062329.1]
GH103
  STEN1800_3977 (MltB) [CAH0066168.1]
  STEN1800_4652 [CAH0066833.1]
GH104
  STEN1800_1076 [CAH0063267.1]
GH109
  STEN1800_4441 [CAH0066632.1]
GH144
  STEN1800_3167 [CAH0065358.1]
GH186
  STEN1800_0043 (OpgD) [CAH0062251.1]
GHnc
  STEN1800_2861 [CAH0065052.1]
  STEN1800_1696 [CAH0063887.1]
  STEN1800_0202 [CAH0062410.1]
  STEN1800_3976 [CAH0066167.1]
  STEN1800_1052 (MltG) [CAH0063243.1]
GT2
  STEN1800_4594 [CAH0066785.1]
  STEN1800_4185 [CAH0066376.1]
  STEN1800_3202 (PgaC) [CAH0065393.1]
  STEN1800_0599 [CAH0062790.1]
  STEN1800_3552 [CAH0065743.1]
  STEN1800_0596 (fragment) [CAH0062787.1]
  STEN1800_4554 [CAH0066745.1]
  STEN1800_0714 [CAH0062905.1]
  STEN1800_4065 (OpgH) [CAH0066256.1]
GT2+GTnc
  STEN1800_3602 [CAH0065793.1]
GT4
  STEN1800_0976 [CAH0063167.1]
  STEN1800_4186 [CAH0066377.1]
  STEN1800_3324 (PimB) [CAH0065515.1]
  STEN1800_3865 [CAH0066056.1]
  STEN1800_0597 [CAH0062788.1]
  STEN1800_4434 [CAH0066625.1]
GT5
  STEN1800_2633 (GlgA) [CAH0064824.1]
GT9
  STEN1800_1018 (fragment) [CAH0063209.1]
GT19
  STEN1800_1485 (LpxB) [CAH0063676.1]
GT20
  STEN1800_3668 (OtsA) [CAH0065859.1]
GT26
  STEN1800_4435 [CAH0066626.1]
GT28
  STEN1800_0760 (MurG) [CAH0062951.1]
GT30
  STEN1800_3862 (WaaA) [CAH0066053.1]
GT41
  STEN1800_0877 [CAH0063068.1]
  STEN1800_3560 [CAH0065751.1]
GT51
  STEN1800_3508 (PbpC) [CAH0065699.1]
  STEN1800_3601 [CAH0065792.1]
  STEN1800_3553 (MtgA) [CAH0065744.1]
  STEN1800_3750 (MrcA) [CAH0065941.1]
GT119
  STEN1800_0759 (FtsW) [CAH0062950.1]
  STEN1800_3981 (MrdB) [CAH0066172.1]
  STEN1800_3980 (MrdB) [CAH0066171.1]
GT121
  STEN1800_1385 [CAH0063576.1]
  STEN1800_3864 [CAH0066055.1]
GTnc
  STEN1800_4432 [CAH0066622.1]
  STEN1800_0713 [CAH0062904.1]
  STEN1800_1386 [CAH0063577.1]
  STEN1800_0723 (NfrB) [CAH0062914.1]
PL6
  STEN1800_2470 (AlY) [CAH0064661.1]
PL17
  STEN1800_2471 [CAH0064662.1]
CE4+GH153
  STEN1800_3201 [CAH0065392.1]
CE9
  STEN1800_3949 (AgaaII) [CAH0066140.1]
  STEN1800_4448 [CAH0066639.1]
CE11
  STEN1800_0766 (LpxC) [CAH0062957.1]
CE20
  STEN1800_2420 [CAH0064611.1]
AA10+CBM73
  STEN1800_4510 (CpbD) [CAH0066701.1]
  STEN1800_4509 (CpbD) [CAH0066700.1]
CBM12+GH18
  STEN1800_0639 [CAH0062830.1]
CBM32
  STEN1800_2072 [CAH0064263.1]
CBM48+GH13
  STEN1800_2627 (GlgX) [CAH0064818.1]
  STEN1800_2631 [CAH0064822.1]
CBM50
  STEN1800_4192 [CAH0066383.1]
  STEN1800_4289 [CAH0066480.1]
  STEN1800_1807 [CAH0063998.1]
  STEN1800_3401 [CAH0065592.1]
CBMnc+GH13
  STEN1800_2632 (GlgB) [CAH0064823.1]

Name of this entry: Stenotrophomonas maltophilia isolate 1800.